Organism: Acer truncatum
Source: MapMan bin assignment (PLAZA 5.0)

Genes assigned to this bin (1):
- Atru.chr7.1632

MapMan bin: Secondary metabolism > terpenoids > carotenoid biosynthesis > carotenes > lycopene epsilon cyclase (LCY-e)
Identifier: 9.1.6.1.5
Parent bin: Secondary metabolism > terpenoids > carotenoid biosynthesis > carotenes
